A KEGG organism pathway
Organism: Candidatus Haliotispira prima (Prokaryotes > Bacteria > Spirochaetota > Haliotispira)
Genes are placed on KEGG's reference pathway by orthology. The organism may not use every step.
Only part of this genome's gene assignments is listed here.

## Reaction sequence 1 (genes listed for only part of it)
Step 1: L-Aspartate => Iminoaspartate. Reaction R00481 or R07410 or R07407.
Step 2: Iminoaspartate => Quinolinate. Quinolinate + 2 H2O + Orthophosphate <=> Iminoaspartate + Glycerone phosphate (R04292, EC 2.5.1.72). Catalysed by quinolinate synthase: nadA (P0082_03560).
Step 3: Quinolinate => Nicotinate D-ribonucleotide. Nicotinate D-ribonucleotide + Diphosphate + CO2 <=> Quinolinate + 5-Phospho-alpha-D-ribose 1-diphosphate (R03348, EC 2.4.2.19). Catalysed by nicotinate-nucleotide pyrophosphorylase (carboxylating): nadC (P0082_03570).
Step 4: Nicotinate D-ribonucleotide <=> Deamino-NAD+. Reaction R03005.
Step 5: Deamino-NAD+ => NAD+. ATP + Deamino-NAD+ + Ammonia <=> AMP + Diphosphate + NAD+ (R00189, EC 6.3.1.5). Catalysed by NAD+ synthase: nadE (P0082_11310).

## Further reactions
* Nicotinate D-ribonucleotide => Nicotinate D-ribonucleoside. Nicotinate D-ribonucleotide + H2O <=> Nicotinate D-ribonucleoside + Orthophosphate (R03346, EC 3.1.3.5). Catalysed by 5'/3'-nucleotidase: surE (P0082_07420); 5'-nucleotidase / UDP-sugar diphosphatase: nadN (P0082_04440).
* Nicotinate D-ribonucleoside <=> Nicotinate. Nicotinate D-ribonucleoside + Orthophosphate <=> Nicotinate + alpha-D-Ribose 1-phosphate + H+ (R02295, EC 2.4.2.1). Catalysed by purine-nucleoside phosphorylase: deoD (P0082_08305).
* Nicotinamide D-ribonucleotide => Nicotinamide-beta-riboside. Nicotinamide D-ribonucleotide + H2O <=> Nicotinamide-beta-riboside + Orthophosphate (R02323, EC 3.1.3.5). Catalysed by 5'/3'-nucleotidase: surE; 5'-nucleotidase / UDP-sugar diphosphatase: nadN.
* Nicotinamide-beta-riboside <=> Nicotinamide. Nicotinamide-beta-riboside + Orthophosphate <=> Nicotinamide + alpha-D-Ribose 1-phosphate (R02294, EC 2.4.2.1). Catalysed by purine-nucleoside phosphorylase: deoD.

Name of this pathway: Nicotinate and nicotinamide metabolism - Candidatus Haliotispira prima
KEGG pathway hpri00760
Class: Metabolism > Metabolism of cofactors and vitamins
